Degradation of flavonoids - Streptomyces californicus
KEGG pathway scal00946
Organism: Streptomyces californicus (Prokaryotes > Bacteria > Actinomycetota > Streptomyces)
Projected from a reference pathway through KEGG orthologs, so not all of it need apply to this organism.
Only part of this genome's gene assignments is listed here.
Class: Metabolism > Biosynthesis of other secondary metabolites

Reactions:
- Daidzin => Daidzein. Daidzin + H2O <=> Daidzein + beta-D-Glucose (R13051, EC 3.2.1.21). Catalysed by beta-glucosidase: I6J39_20100, I6J39_25830; beta-glucosidase: I6J39_11315, I6J39_14815, I6J39_28710.
- Genistin => Genistein. Genistin + H2O <=> Genistein + beta-D-Glucose (R13052, EC 3.2.1.21). Catalysed by beta-glucosidase: I6J39_20100, I6J39_25830; beta-glucosidase: I6J39_11315, I6J39_14815, I6J39_28710.
- Isoquercitrin => Quercetin. Isoquercitrin + H2O <=> Quercetin + beta-D-Glucose (R13065, EC 3.2.1.21). Catalysed by beta-glucosidase: I6J39_20100, I6J39_25830; beta-glucosidase: I6J39_11315, I6J39_14815, I6J39_28710.
- Naringenin 7-O-beta-D-glucoside => Naringenin. Naringenin 7-O-beta-D-glucoside + H2O <=> Naringenin + beta-D-Glucose (R13081, EC 3.2.1.21). Catalysed by beta-glucosidase: I6J39_20100, I6J39_25830; beta-glucosidase: I6J39_11315, I6J39_14815, I6J39_28710.
